Organism: Mus musculus
Source: MouseCyc (gene list; steps from MetaCyc)
The source copy stores no step order; order and directions below are inferred from shared metabolites.

Reaction steps:
1. acetyl-CoA + CO2 + 2 reduced ferredoxin [iron-sulfur] cluster + H+ <=> pyruvate + coenzyme A + 2 oxidized ferredoxin [iron-sulfur] cluster (EC 1.2.7.1)
2. pyruvate + hydrogen carbonate + ATP => H+ + oxaloacetate + ADP + phosphate (EC 6.4.1.1)
3. oxaloacetate + NADH + H+ <=> (S)-malate + NAD+ (EC 1.1.1.37)
4. (S)-malate <=> fumarate + H2O (EC 4.2.1.2)
5. a menaquinol + fumarate [in] <=> a menaquinone + succinate [in] (EC 1.3.5.1; location: inner membrane (sensu Gram-negative Bacteria))
6. succinate + coenzyme A + ATP <=> succinyl-CoA + ADP + phosphate (EC 6.2.1.5)
7. succinyl-CoA + CO2 + 2 reduced ferredoxin [iron-sulfur] cluster + H+ <=> 2-oxoglutarate + coenzyme A + 2 oxidized ferredoxin [iron-sulfur] cluster (EC 1.2.7.3)

Genes (5): Pcx, Mdh2, Fh1, Sucla2, Suclg1

Pathway name: incomplete reductive TCA cycle

Identifier: P42-PWY
Synonyms: citric acid cycle variant; tricarboxylic acid cycle variant; TCA cycle variation I; incomplete reductive tricarboxylic acid cycle
Pathway class: Reductive TCA Cycles
Part of: Methanobacterium thermoautotrophicum biosynthetic metabolism
Expected taxonomic range: Methanomicrobia; Methanococci; Methanobacteria
